# RNA degradation - Armigeres subalbatus
KEGG pathway asua03018
Organism: Armigeres subalbatus (Eukaryotes > Animals > Insects > Diptera)
Projected from a reference pathway through KEGG orthologs, so not all of it need apply to this organism.
Class: Genetic Information Processing > Folding, sorting and degradation

Interactions and regulation (reference wiring, genes placed by orthology)
  PAN2 binds PAN3.
  pAbp binds Tob.
  pAbp activates PAN3 by binding.
  pAbp activates Pop2.

Genes
  Dcps (134224205): m7GpppX diphosphatase [K12584; EC 3.6.1.59]
  Csl4 (134208129): exosome complex component CSL4 [K07573]
  Rrp4 (134219861): exosome complex component RRP4 [K03679]
  Rrp40 (134216951): exosome complex component RRP40 [K03681]
  134227269: exosome complex component RRP43-like isoform X1 [K12586]
  134223914: exosome complex component MTR3-like [K12587]
  Rrp42 (134225812): exosome complex exonuclease RRP42 [K12589]
  134203821: exosome complex component RRP41-like [K11600]
  134204610: exosome complex component RRP41-like [K11600]
  134221089: exosome complex component RRP41-like [K11600]
  Rrp46 (134207311): exosome complex component RRP46 [K12590]
  Rrp45 (134206595): uncharacterized protein LOC134206595 [K03678]
  Dis3 (134220591): exosome complex exonuclease RRP44 [K12585; EC 3.1.13.-]
  Rrp6 (134205023): exosome complex component 10 [K12591; EC 3.1.13.-]
  134205835: nuclear nucleic acid-binding protein C1D-like [K12592]
  134219944: M-phase phosphoprotein 6-like [K12593]
  134219952: M-phase phosphoprotein 6-like [K12593]
  134220555: non-canonical poly(A) RNA polymerase protein Trf4-1-like isoform X1 [K03514; EC 2.7.7.19]
  Zcchc7 (134211154): uncharacterized protein LOC134211154 [K12597]
  Mtr4 (134212197): exosome RNA helicase MTR4 [K12598; EC 5.6.2.6]
  tst (134205241): superkiller complex protein 2 [K12599; EC 5.6.2.6]
  134226296: tetratricopeptide repeat protein 37 isoform X1 [K12600]
  134217429: superkiller complex protein 8 [K12602]
  twin (134204348): CCR4-NOT transcription complex subunit 6-like [K12603; EC 3.1.13.4]
  Not1 (134212843): CCR4-NOT transcription complex subunit 1 isoform X1 [K12604]
  Rga (134219513): regulator of gene activity [K12605]
  Not3 (134213151): CCR4-NOT transcription complex subunit 3 isoform X1 [K12580]
  Cnot4 (134212674): uncharacterized protein DDB_G0283357 isoform X1 [K10643; EC 2.3.2.27]
  Pop2 (134226129): CCR4-NOT transcription complex subunit 7 isoform X1 [K12581]
  Rcd-1 (134226494): CCR4-NOT transcription complex subunit 9 [K12606]
  Not10 (134212513): CCR4-NOT transcription complex subunit 10 [K12607]
  134213597: ATP-dependent DNA/RNA helicase DHX36-like [K14442; EC 5.6.2.6]
  134214343: poly(A)-specific ribonuclease PARN-like isoform X1 [K01148; EC 3.1.13.4]
  Tob (134212891): protein BTG1 [K14443]
  pAbp (134227553): polyadenylate-binding protein [K13126]
  PAN2 (134227426): PAN2-PAN3 deadenylation complex catalytic subunit PAN2 [K12571; EC 3.1.13.4]
  PAN3 (134209120): PAN2-PAN3 deadenylation complex subunit PAN3 [K12572]
  134203657: mRNA-decapping enzyme 1A-like [K12611; EC 3.-.-.-]
  134216673: LOW QUALITY PROTEIN: mRNA-decapping enzyme 1A-like [K12611; EC 3.-.-.-]
  DCP2 (134219615): m7GpppN-mRNA hydrolase [K12613; EC 3.6.1.62]
  me31B (134213195): ATP-dependent RNA helicase me31b [K12614; EC 5.6.2.7]
  Edc3 (134227619): enhancer of mRNA-decapping protein 3 [K12615]
  Ge-1 (134212743): enhancer of mRNA-decapping protein 4 homolog isoform X1 [K12616]
  134216191: protein PAT1 homolog 1-like [K12617]
  Patr-1 (134218549): protein PAT1 homolog 1 [K12617]
  pcm (134224792): 5'-3' exoribonuclease 1 [K12618; EC 3.1.13.-]
  Rat1 (134204694): 5'-3' exoribonuclease 2 homolog [K12619; EC 3.1.13.-]
  LSm1 (134227963): U6 snRNA-associated Sm-like protein LSm1 [K12620]
  134215782: U6 snRNA-associated Sm-like protein LSm2 [K12621]
  LSm3 (134219383): U6 snRNA-associated Sm-like protein LSm3 [K12622]
  134217101: U6 snRNA-associated Sm-like protein LSm4 [K12623]
  134210682: U6 snRNA-associated Sm-like protein LSm5 [K12624]
  134214704: U6 snRNA-associated Sm-like protein LSm6 [K12625]
  LSm7 (134212774): U6 snRNA-associated Sm-like protein LSm7 [K12626]
  134221937: U6 snRNA-associated Sm-like protein LSm8 [K12627]
  Eno (134212451): enolase [K01689; EC 4.2.1.11]
  PNPase (134226067): polyribonucleotide nucleotidyltransferase 1, mitochondrial [K00962; EC 2.7.7.8]
  Pfk (134218307): ATP-dependent 6-phosphofructokinase isoform X1 [K00850; EC 2.7.1.11]
  134225203: heat shock 70 kDa protein cognate 5-like [K04043]
  134224813: heat shock protein 60A-like [K04077; EC 5.6.1.7]
